MapMan bin: RNA processing > organelle machinery > RNA modification > C-to-U RNA editing > RNA editing factor (MORF)
Species: Vaccinium macrocarpon
Database: MapMan bin assignment (PLAZA 5.0)
Identifier: 16.11.3.3.1
Parent bin: RNA processing > organelle machinery > RNA modification > C-to-U RNA editing

Genes assigned to this bin (9):
vmacro01739, vmacro02698, vmacro03745, vmacro08188, vmacro09593, vmacro11916, vmacro11917, vmacro22035, vmacro23237
